Agmatine biosynthesis in Gallaecimonas xiamenensis 3-C-1

Class: Amine and polyamine biosynthesis. Proteins placed by automatic annotation (unreviewed entries).

Sub-pathway: agmatine from L-arginine
Step 1 of 1: arginine decarboxylase (EC 4.1.1.19). Genes: speA (B3C1_05642, K2JN49)
  L-arginine + H(+) = agmatine + CO2 [RHEA:17641]
